Organism: Chromobacterium sinusclupearum. Proteins placed by automatic annotation (unreviewed entries).

Sub-pathway: iminoaspartate from L-aspartate (oxidase route)
Step 1 of 1: L-aspartate oxidase (EC 1.4.3.16). Genes: C2134_11690 (A0A2K4MMZ6)
  L-aspartate + O2 = iminosuccinate + H2O2 [RHEA:25876]

Sub-pathway: nicotinate D-ribonucleotide from nicotinate
Step 1 of 1: nicotinate phosphoribosyltransferase (EC 6.3.4.21). Genes: pncB (C2134_08620, A0A2K4MQ36)
  5-phospho-alpha-D-ribose 1-diphosphate + nicotinate + ATP + H2O = nicotinate beta-D-ribonucleotide + ADP + phosphate + diphosphate [RHEA:36163]

Sub-pathway: nicotinate D-ribonucleotide from quinolinate
Step 1 of 1: nicotinate-nucleotide diphosphorylase (carboxylating) (EC 2.4.2.19). Genes: C2134_07080 (A0A2K4MQF3)
  nicotinate beta-D-ribonucleotide + CO2 + diphosphate = quinolinate + 5-phospho-alpha-D-ribose 1-diphosphate + 2 H(+) [RHEA:12733]

Sub-pathway: deamido-NAD(+) from nicotinate D-ribonucleotide
Step 1 of 1: nicotinate-nucleotide adenylyltransferase (EC 2.7.7.18). Genes: nadD (C2134_17675, A0A2K4MKQ7)
  nicotinate beta-D-ribonucleotide + ATP + H(+) = deamido-NAD(+) + diphosphate [RHEA:22860]

Sub-pathway: NAD(+) from deamido-NAD(+) (L-Gln route)
Step 1 of 1: NAD(+) synthase (glutamine-hydrolyzing) (EC 6.3.5.1). Genes: nadE (C2134_07265, A0A2K4MQJ3)
  deamido-NAD(+) + L-glutamine + ATP + H2O = L-glutamate + AMP + diphosphate + NAD(+) + H(+) [RHEA:24384]

Not placed at a step:
Other members. Genes: C2134_14650 (A0A2K4MLF8)

Pathway: NAD(+) biosynthesis (cofactor biosynthesis) in Chromobacterium sinusclupearum.
